A KEGG organism pathway
Organism: Sediminibacterium planctonicum (Prokaryotes > Bacteria > Bacteroidota > Sediminibacterium)
The steps and any description are KEGG's general ones. This genome's genes are matched to them by orthology.

## Reaction sequence 1 (genes listed for only part of it)
1. D-Glucose 1-phosphate => UDP-glucose. Reaction R00289. No gene is listed for this step.
2. UDP-glucose => Amylose. Reaction R00292. No gene is listed for this step.
3. From the substrate of step 1: D-Glucose 1-phosphate => ADP-glucose. ATP + D-Glucose 1-phosphate <=> Diphosphate + ADP-glucose (R00948, EC 2.7.7.27). Catalysed by glucose-1-phosphate adenylyltransferase: glgC (TEGAF0_01940).
4. ADP-glucose => Amylose. ADP-glucose + Amylose <=> ADP + Amylose (R02421, EC 2.4.1.21). Catalysed by starch synthase: TEGAF0_01670.
5. Amylose <=> Starch (R02110, EC 2.4.1.18). Catalysed by 1,4-alpha-glucan branching enzyme: glgB (TEGAF0_02090).

## Further reactions
Starch => D-Glucose 1-phosphate. Starch + Orthophosphate <=> Amylose + D-Glucose 1-phosphate (R02111, EC 2.4.1.1). Catalysed by glycogen phosphorylase: TEGAF0_06020; 4-alpha-glucanotransferase: TEGAF0_03240; pullulanase: TEGAF0_12660.
D-Glucose => D-Glucose 6-phosphate. ATP + D-Glucose <=> ADP + D-Glucose 6-phosphate (R00299, EC 2.7.1.2). Catalysed by glucokinase: TEGAF0_01910.
D-Glucose 6-phosphate <=> D-Fructose 6-phosphate (R00771, EC 5.3.1.9). Catalysed by glucose-6-phosphate isomerase: pgi (TEGAF0_05030).
Cellobiose => D-Glucose. Cellobiose + H2O <=> 2 D-Glucose (R00306, EC 3.2.1.21). Catalysed by beta-glucosidase: TEGAF0_00190.
Cellodextrin => Cellobiose + D-Glucose. Cellodextrin + (n-2) H2O <=> (n-2) D-Glucose + Cellobiose (R02887, EC 3.2.1.21). Catalysed by beta-glucosidase: TEGAF0_00190.
Maltose => D-Glucose + Amylose. Amylose + n D-Glucose <=> n Maltose (R05196, EC 2.4.1.25). Catalysed by 4-alpha-glucanotransferase: TEGAF0_03240.
Dextrin => D-Glucose. Dextrin + H2O <=> D-Glucose + Dextrin (R01791, EC 3.2.1.10). Catalysed by oligo-1,6-glucosidase: malL (TEGAF0_11350).
Sucrose => D-Glucose + D-Fructose. Sucrose + H2O <=> D-Fructose + D-Glucose (R00801, EC 3.2.1.10). Catalysed by oligo-1,6-glucosidase: malL.
D-Fructose => D-Fructose 6-phosphate. ATP + D-Fructose <=> ADP + D-Fructose 6-phosphate (R00760, EC 2.7.1.4). Catalysed by fructokinase: ydjE (TEGAF0_24540).
Isomaltose => D-Glucose. Isomaltose + H2O <=> alpha-D-Glucose + D-Glucose (R01718, EC 3.2.1.10). Catalysed by oligo-1,6-glucosidase: malL.
beta-D-Glucoside => D-Glucose. beta-D-Glucoside + H2O <=> D-Glucose + ROH (R03527, EC 3.2.1.21). Catalysed by beta-glucosidase: TEGAF0_00190.

This pathway is Starch and sucrose metabolism - Sediminibacterium planctonicum.
KEGG pathway sedt00500
Class: Metabolism > Carbohydrate metabolism

## Modules complete in this genome
Glycogen biosynthesis, glucose-1P => glycogen/starch (M00854)
